Pyrimidine degradation in Candidatus Paracaedibacteraceae bacterium Lake Konstanz

Genome GCA_014896945.1 (Alphaproteobacteria); 1 of 7 orthologous groups present.

- NfnB, Malonic semialdehyde reductase (COG0778; EC 1.1.1.298): CPBP_00575 (QOL19806.1, 194 aa)
Not found in this genome: SsuD (COG2141), PncA (COG1335), RidA (COG0251), YdfG (COG4221), RutF (COG1853), UraA (COG2233)
